Organism: Paenibacillus protaetiae. Proteins placed by automatic annotation (unreviewed entries).

Sub-pathway: FMN from riboflavin (ATP route)
Step 1 of 1: riboflavin kinase (EC 2.7.1.26); FAD synthase (EC 2.7.7.2). Genes: ET464_03825 (A0A4P6F5G1)
  riboflavin + ATP = FMN + ADP + H(+) [RHEA:14357]
  FMN + ATP + H(+) = FAD + diphosphate [RHEA:17237]

Pathway: FMN biosynthesis (cofactor biosynthesis) in Paenibacillus protaetiae.
